Organism: Yoonia tamlensis. Proteins placed by automatic annotation (unreviewed entries).

Member: anhydro-N-acetylmuramic acid kinase (EC 2.7.1.170). Genes: anmK (SAMN04488005_1157, A0A1I6G6I9)
  1,6-anhydro-N-acetyl-beta-muramate + ATP + H2O = N-acetyl-D-muramate 6-phosphate + ADP + H(+) [RHEA:24952]

Pathway: peptidoglycan recycling (cell wall biogenesis) in Yoonia tamlensis.
